Organism: Citrus clementina
Source: MapMan bin assignment (PLAZA 5.0)

Genes assigned to this bin (1):
- Ciclev10023955m.g

MapMan bin: RNA processing > organelle machinery > pre-mRNA splicing > mitochondrial RNA splicing > group-II intron splicing > splicing factor (MISF74)
Identifier: 16.11.4.2.1.12
Parent bin: RNA processing > organelle machinery > pre-mRNA splicing > mitochondrial RNA splicing > group-II intron splicing
